Amino acid metabolism > biosynthesis > shikimate family > shikimate pathway > chorismate synthase
Oryza sativa ssp. japonica, MapMan bin assignment (PLAZA 5.0)

Identifier: 4.1.5.1.6
Parent bin: Amino acid metabolism > biosynthesis > shikimate family > shikimate pathway

Genes assigned to this bin (1):
- LOC4332286 (chorismate synthase 2, chloroplastic)
